Oxidative phosphorylation in Salipiger profundus

Class: Energy metabolism. Proteins placed by automatic annotation (unreviewed entries).

Member: cytochrome-c oxidase (EC 7.1.1.9). Genes: Ga0080559_TMP1777 (A0A1U7D391), Ga0080559_TMP2714 (A0A1U7D615), Ga0080559_TMP2983 (A0A1U7D6L4)
  4 Fe(II)-[cytochrome c] + O2 + 8 H(+)(in) = 4 Fe(III)-[cytochrome c] + 2 H2O + 4 H(+)(out) [RHEA:11436]
Other members. Genes: Ga0080559_TMP1751 (A0A1U7D302), Ga0080559_TMP2711 (A0A1U7D5Q2)
